Alanine, aspartate and glutamate metabolism - Corynebacterium pseudotuberculosis Ft_2193/67
KEGG pathway cpsf00250
Organism: Corynebacterium pseudotuberculosis Ft_2193/67 (Prokaryotes > Bacteria > Actinomycetota > Corynebacterium)
Genes are placed on KEGG's reference pathway by orthology. The organism may not use every step.
Class: Metabolism > Amino acid metabolism

## Reactions
* Succinate semialdehyde => Succinate. Succinate semialdehyde + NAD+ + H2O <=> Succinate + NADH + H+ (R00713, EC 1.2.1.16). Catalysed by succinate-semialdehyde dehydrogenase / glutarate-semialdehyde dehydrogenase: CPTC_00871, CPTC_01182.
* Succinate semialdehyde => Succinate. Succinate semialdehyde + NADP+ + H2O <=> Succinate + NADPH + H+ (R00714, EC 1.2.1.16, 1.2.1.79). Catalysed by succinate-semialdehyde dehydrogenase / glutarate-semialdehyde dehydrogenase: CPTC_00871, CPTC_01182.
* L-Glutamate <=> Ammonia + 2-Oxoglutarate. L-Glutamate + NADP+ + H2O <=> 2-Oxoglutarate + Ammonia + NADPH + H+ (R00248, EC 1.4.1.4). Catalysed by glutamate dehydrogenase (NADP+): CPTC_01919.
* L-Glutamate => L-Glutamine. ATP + L-Glutamate + Ammonia <=> ADP + Orthophosphate + L-Glutamine (R00253, EC 6.3.1.2). Catalysed by glutamine synthetase: CPTC_02027, CPTC_02073.
* L-Glutamine => Ammonia + L-Glutamate. L-Glutamine + H2O <=> L-Glutamate + Ammonia (R00256, EC 3.5.1.2, 6.3.5.5). Catalysed by carbamoyl-phosphate synthase large subunit: CPTC_01693; carbamoyl-phosphate synthase small subunit: CPTC_01694; phosphoribosylformylglycinamidine synthase subunit PurQ / glutaminase: CPTC_01089.
* L-Glutamine => Carbamoyl phosphate. 2 ATP + L-Glutamine + HCO3- + H2O <=> 2 ADP + Orthophosphate + L-Glutamate + Carbamoyl phosphate (R00575, EC 6.3.5.5). Catalysed by carbamoyl-phosphate synthase large subunit: CPTC_01693; carbamoyl-phosphate synthase small subunit: CPTC_01694.
* L-Glutamine => D-Glucosamine 6-phosphate. L-Glutamine + D-Fructose 6-phosphate <=> L-Glutamate + D-Glucosamine 6-phosphate (R00768, EC 2.6.1.16). Catalysed by glutamine---fructose-6-phosphate transaminase (isomerizing): CPTC_02098.
* L-Glutamine => 5-Phosphoribosylamine. 5-Phosphoribosylamine + Diphosphate + L-Glutamate <=> L-Glutamine + 5-Phospho-alpha-D-ribose 1-diphosphate + H2O (R01072, EC 2.4.2.14). Catalysed by amidophosphoribosyltransferase: CPTC_01095.
* L-Alanine <=> Pyruvate. L-Alanine + 2-Oxoglutarate <=> Pyruvate + L-Glutamate (R00258, EC 2.6.1.2). Catalysed by alanine-synthesizing transaminase: CPTC_00880.
* Pyruvate => L-Alanine. L-Alanine + NAD+ + H2O <=> Pyruvate + Ammonia + NADH + H+ (R00396, EC 1.4.1.1). Catalysed by alanine dehydrogenase: CPTC_01918.
* L-Asparagine => L-Aspartate. L-Asparagine + H2O <=> L-Aspartate + Ammonia (R00485, EC 3.5.1.1). Catalysed by L-asparaginase: CPTC_00292.
* L-Aspartate => Fumarate. L-Aspartate <=> Fumarate + Ammonia (R00490, EC 4.3.1.1). Catalysed by aspartate ammonia-lyase: CPTC_01605.
* L-Aspartate <=> L-Asparagine. ATP + L-Aspartate + L-Glutamine + H2O <=> AMP + Diphosphate + L-Asparagine + L-Glutamate (R00578, EC 6.3.5.4). Catalysed by asparagine synthase (glutamine-hydrolysing): CPTC_02008.
* L-Aspartate => N6-(1,2-Dicarboxyethyl)-AMP. GTP + IMP + L-Aspartate <=> GDP + Orthophosphate + N6-(1,2-Dicarboxyethyl)-AMP (R01135, EC 6.3.4.4). Catalysed by adenylosuccinate synthase: CPTC_00966.
* N6-(1,2-Dicarboxyethyl)-AMP => Fumarate. N6-(1,2-Dicarboxyethyl)-AMP <=> Fumarate + AMP (R01083, EC 4.3.2.2). Catalysed by adenylosuccinate lyase: CPTC_01083.
* L-Aspartate => N-Carbamoyl-L-aspartate. Carbamoyl phosphate + L-Aspartate <=> Orthophosphate + N-Carbamoyl-L-aspartate (R01397, EC 2.1.3.2). Catalysed by aspartate carbamoyltransferase catalytic subunit: CPTC_01696.
* L-Aspartate => N-(L-Arginino)succinate. ATP + L-Citrulline + L-Aspartate <=> AMP + Diphosphate + N-(L-Arginino)succinate (R01954, EC 6.3.4.5). Catalysed by argininosuccinate synthase: CPTC_01512.
* N-(L-Arginino)succinate => Fumarate. N-(L-Arginino)succinate <=> Fumarate + L-Arginine (R01086, EC 4.3.2.1). Catalysed by argininosuccinate lyase: CPTC_01513.
